Pathway: Base excision repair - Colletotrichum fioriniae
KEGG pathway cfj03410
Organism: Colletotrichum fioriniae (Eukaryotes > Fungi > Ascomycetes > Sordariomycetes)
Derived from the reference map by orthology, which does not show that the pathway is active here.
Class: Genetic Information Processing > Replication and repair

Genes
CFIO01_12644: 8-oxoguanine DNA-glycosylase [K03660; EC 3.2.2.-, 4.2.99.18]
CFIO01_02377: HhH-GPD superfamily base excision DNA repair protein [K10773; EC 3.2.2.-, 4.2.99.18]
CFIO01_01277: base excision DNA repair protein [K10773; EC 3.2.2.-, 4.2.99.18]
CFIO01_07659: uracil-DNA glycosylase [K03648; EC 3.2.2.27]
CFIO01_13020: uracil-DNA glycosylase [K03648; EC 3.2.2.27]
CFIO01_10028: A/G-specific adenine glycosylase [K03575; EC 3.2.2.31]
CFIO01_11617: mismatch-specific thymine-DNA glycosylate [K20813; EC 3.2.2.29]
CFIO01_03739: apurinic endonuclease [K10771; EC 3.1.11.2]
CFIO01_10034: polynucleotide kinase 3 phosphatase [K08073; EC 3.1.3.32, 2.7.1.78]
CFIO01_07744: tyrosyl-DNA phosphodiesterase [K10862; EC 3.1.4.-]
CFIO01_06523: hypothetical protein [K10798; EC 2.4.2.-]
CFIO01_07552: HIT domain-containing protein [K10863; EC 3.6.1.70, 3.6.1.71, 3.6.1.72]
CFIO01_12772: DNA polymerase family A [K02332; EC 2.7.7.7]
CFIO01_07558: DNA polymerase family B [K02327; EC 2.7.7.7]
CFIO01_10531: DNA polymerase alpha/epsilon subunit B [K02328]
CFIO01_09065: DNA polymerase subunit Cdc27 [K03504]
CFIO01_10469: DNA polymerase delta [K03505]
CFIO01_06448: DNA polymerase family B [K02324; EC 2.7.7.7]
CFIO01_05559: DNA polymerase alpha/epsilon subunit B [K02325; EC 2.7.7.7]
CFIO01_08597: proliferating cell nuclear antigen [K04802]
CFIO01_12877: replication factor RFC1 C terminal domain-containing protein [K10754]
CFIO01_06958: replication factor C [K10755]
CFIO01_03009: replication factor C [K10755]
CFIO01_12921: replication factor C [K10756]
CFIO01_12879: replication factor C subunit 5 [K10756]
CFIO01_06062: XPG domain-containing protein [K04799; EC 3.1.-.-]
CFIO01_08532: DNA ligase I [K10747; EC 6.5.1.1, 6.5.1.6, 6.5.1.7]
CFIO01_00536: formamidopyrimidine-DNA glycosylase domain-containing protein [K10563; EC 3.2.2.23, 4.2.99.18]
CFIO01_02358: HhH-GPD superfamily base excision DNA repair protein [K01247; EC 3.2.2.21]
